Organism: Nocardia nova. Proteins placed by automatic annotation (unreviewed entries).

Sub-pathway: 5-phospho-alpha-D-ribose 1-diphosphate from D-ribose 5-phosphate (route I)
Step 1 of 1: ribose-phosphate diphosphokinase (EC 2.7.6.1). Genes: prs (C5F51_33785, A0A2S5ZVK9)
  D-ribose 5-phosphate + ATP = 5-phospho-alpha-D-ribose 1-diphosphate + AMP + H(+) [RHEA:15609]

Pathway: 5-phospho-alpha-D-ribose 1-diphosphate biosynthesis (metabolic intermediate biosynthesis) in Nocardia nova.
